# Toluene degradation - Pseudoduganella armeniaca
KEGG pathway masz00623
Organism: Pseudoduganella armeniaca (Prokaryotes > Bacteria > Betaproteobacteria > Pseudoduganella)
The steps and any description are KEGG's general ones. This genome's genes are matched to them by orthology.
Class: Metabolism > Xenobiotics biodegradation and metabolism

[Reactions]
- 4-Cresol => 4-Hydroxybenzaldehyde. 4-Cresol + 4 Oxidized azurin + H2O <=> 4-Hydroxybenzaldehyde + 4 Reduced azurin + 4 H+ (R02675, EC 1.17.9.1). Catalysed by 4-cresol dehydrogenase (hydroxylating) flavoprotein subunit: C9I28_15230.
- 3-Methyl-cis,cis-hexadienedioate => 4-Methylmuconolactone. 4-Methylmuconolactone <=> 3-Methyl-cis,cis-hexadienedioate (R05300, EC 5.5.1.1). Catalysed by muconate cycloisomerase: C9I28_27300.
- 3-Methyl-cis,cis-hexadienedioate <=> 3-Methylmuconolactone (R09229, EC 5.5.1.1). Catalysed by muconate cycloisomerase: C9I28_27300.
- 3-Chloro-2-methyldienelactone => 3-Chloro-2-methylmaleylacetate. 3-Chloro-2-methyldienelactone + H2O <=> 3-Chloro-2-methylmaleylacetate (R09220, EC 3.1.1.45). Catalysed by carboxymethylenebutenolidase: C9I28_06735, C9I28_25355.
- 2-Chloro-5-methyl-cis-dienelactone => 2-Chloro-5-methylmaleylacetate. 2-Chloro-5-methyl-cis-dienelactone + H2O <=> 2-Chloro-5-methylmaleylacetate (R09222, EC 3.1.1.45). Catalysed by carboxymethylenebutenolidase: C9I28_06735, C9I28_25355.
- 2,4-Dimethylphenol => 4-Hydroxy-3-methylbenzaldehyde. 2,4-Dimethylphenol + 4 Oxidized azurin + H2O <=> 4-Hydroxy-3-methylbenzaldehyde + 4 Reduced azurin + 4 H+ (R11194, EC 1.17.9.1). Catalysed by 4-cresol dehydrogenase (hydroxylating) flavoprotein subunit: C9I28_15230.
